Organism: Saccharothrix saharensis. Proteins placed by automatic annotation (unreviewed entries).

Other members. Genes: FHX81_4277 (A0A543JGJ1)

Pathway: alginate biosynthesis (glycan biosynthesis) in Saccharothrix saharensis.
